TCA cycle in Celerinatantimonas diazotrophica

Genome GCF_914590485.1 (Gammaproteobacteria); 12 of 16 orthologous groups present.

- GltA, Citrate synthase (COG0372; EC 2.3.3.16): LDO33_RS08875 (WP_131914264.1, 430 aa)
- AcnA, Aconitase A (COG1048; EC 4.2.1.3): LDO33_RS14940 (WP_317986176.1, 898 aa)
- AcnB, Aconitase B (COG1049; EC 4.2.1.3): LDO33_RS01645 (WP_131914406.1, 863 aa), LDO33_RS15600 (WP_131912699.1, 865 aa)
- LeuB, Isocitrate dehydrogenase (COG0473; EC 1.1.1.42): LDO33_RS05885 (WP_131913719.1, 335 aa), LDO33_RS10770 (WP_131910920.1, 367 aa)
- SucA, 2-oxoglutarate dehydrogenase complex, dehydrogenase (E1) component (COG0567; EC 1.2.4.2): LDO33_RS08900 (WP_131914269.1, 935 aa)
- SucD, Succinyl-CoA synthetase, alpha subunit (COG0074; EC 6.2.1.5): LDO33_RS08915 (WP_131914272.1, 290 aa)
- SucC, Succinyl-CoA synthetase, beta subunit (COG0045; EC 6.2.1.5): LDO33_RS08910 (WP_131914271.1, 389 aa)
- SdhA, Succinate dehydrogenase, flavoprotein subunit (COG1053; EC 1.3.5.1): LDO33_RS05120 (WP_131913582.1, 1004 aa), LDO33_RS08890 (WP_131914267.1, 589 aa), LDO33_RS15870 (WP_131912464.1, 594 aa)
- SdhB/FrdB, Succinate dehydrogenase, Fe-S protein subunit (COG0479; EC 1.3.5.1): LDO33_RS08895 (WP_131914268.1, 239 aa), LDO33_RS15875 (WP_131912463.1, 246 aa)
- TtdA, Fumarate hydratase class I, N-terminal domain (COG1951; EC 4.2.1.2): LDO33_RS08340 (WP_131914169.1, 505 aa)
- FumA, Fumarate hydratase class I, C-terminal domain (COG1838; EC 4.2.1.2): LDO33_RS08340 (WP_131914169.1, 505 aa)
- Mdh, Malate dehydrogenase (COG0039; EC 1.1.1.37): LDO33_RS15575 (WP_131912514.1, 308 aa), LDO33_RS16490 (WP_131912355.1, 303 aa)
Not found in this genome: Icd (COG0538), IcdM (COG2838), FumC (COG0114), AllD (COG2055)
